One subsystem of EMBL GEMs Parasaccharibacter apium G7 7 3c, a genome-scale metabolic model of Parasaccharibacter apium G7 7 3c: 7 reactions and 5 genes.
The model file names no subsystems; reactions are grouped by the subsystem or pathway that their identifiers have in BiGG, VMH, KEGG or MetaCyc, so a group may be only a fragment of its pathway.

1. Alanine racemase, EC 5.1.1.1
   L-Alanine <-> D-Alanine  (cytosol)
   Genes: WP_081563166.1

2. L-alanine transaminase, EC 2.6.1.2
   2-Oxoglutarate + L-Alanine <-> L-Glutamate + Pyruvate  (cytosol)
   Genes: WP_043561808.1

3. Aspartate transaminase, EC 2.6.1.1
   2-Oxoglutarate + L-Aspartate <-> L-Glutamate + Oxaloacetate  (cytosol)
   Genes: WP_081563270.1

4. L-asparaginase, EC 3.5.1.38
   L-Asparagine + H2O -> L-Aspartate + Ammonium  (periplasm)
   Genes: WP_081562954.1

5. L-asparaginase, EC 3.5.1.38
   L-Asparagine + H2O -> L-Aspartate + Ammonium  (cytosol)
   Genes: WP_081562954.1

6. Asparagine synthetase, EC 6.3.1.1
   L-Aspartate + ATP + Ammonium -> AMP + L-Asparagine + H+ + Diphosphate  (cytosol)
   Genes: WP_081562954.1

7. L-aspartate oxidase, EC 1.4.3.2
   L-Aspartate + H2O + O2 -> Hydrogen peroxide + Ammonium + Oxaloacetate  (cytosol)
   Genes: WP_081562889.1

Subsystem: Alanine and Aspartate Metabolism